# Clade-specific metabolism > Brassicaceae > glucosinolate biosynthesis > methylthioalkylmalate dehydrogenase (IPMDH)

Organism: Durio zibethinus
Source: MapMan bin assignment (PLAZA 5.0)

Genes assigned to this bin (1):
- Duzib235G0702

Identifier: 30.1.1.4
Parent bin: Clade-specific metabolism > Brassicaceae > glucosinolate biosynthesis
